Fatty acid biosynthesis in Photorhabdus thracensis

Class: Lipid metabolism. Proteins placed by automatic annotation (unreviewed entries).

Member: enoyl-[acyl-carrier-protein] reductase (NADH) (EC 1.3.1.9). Genes: VY86_18590 (A0A0F7LPB0)
  a 2,3-saturated acyl-[ACP] + NAD(+) = a (2E)-enoyl-[ACP] + NADH + H(+) [RHEA:10240]
Member: beta-ketoacyl-[acyl-carrier-protein] synthase III (EC 2.3.1.180). Genes: fabH (VY86_17135, A0A0F7LQE4)
  malonyl-[ACP] + acetyl-CoA + H(+) = 3-oxobutanoyl-[ACP] + CO2 + CoA [RHEA:12080]
Member: 3-hydroxyacyl-[acyl-carrier-protein] dehydratase (EC 4.2.1.59); trans-2-decenoyl-[acyl-carrier-protein] isomerase (EC 5.3.3.14). Genes: fabA (VY86_22100, A0A0F7LUX7)
  a (3R)-hydroxyacyl-[ACP] = a (2E)-enoyl-[ACP] + H2O [RHEA:13097]
  (3R)-hydroxydecanoyl-[ACP] = (2E)-decenoyl-[ACP] + H2O [RHEA:41860]
  (2E)-decenoyl-[ACP] = (3Z)-decenoyl-[ACP] [RHEA:23568]
Member: 3-oxoacyl-[acyl-carrier-protein] reductase (EC 1.1.1.100). Genes: fabG (VY86_17145, A0A0F7LSP5)
  a (3R)-hydroxyacyl-[ACP] + NADP(+) = a 3-oxoacyl-[ACP] + NADPH + H(+) [RHEA:17397]
Member: beta-ketoacyl-[acyl-carrier-protein] synthase I (EC 2.3.1.41). Genes: VY86_00460 (A0A0F7LJS1)
  a fatty acyl-[ACP] + malonyl-[ACP] + H(+) = a 3-oxoacyl-[ACP] + holo-[ACP] + CO2 [RHEA:22836]
  (3Z)-decenoyl-[ACP] + malonyl-[ACP] + H(+) = 3-oxo-(5Z)-dodecenoyl-[ACP] + holo-[ACP] + CO2 [RHEA:54940]
Member: beta-ketoacyl-[acyl-carrier-protein] synthase I (EC 2.3.1.41); beta-ketoacyl-[acyl-carrier-protein] synthase II (EC 2.3.1.179). Genes: VY86_17155 (A0A0F7LNB0)
  a fatty acyl-[ACP] + malonyl-[ACP] + H(+) = a 3-oxoacyl-[ACP] + holo-[ACP] + CO2 [RHEA:22836]
  (9Z)-hexadecenoyl-[ACP] + malonyl-[ACP] + H(+) = 3-oxo-(11Z)-octadecenoyl-[ACP] + holo-[ACP] + CO2 [RHEA:55040]
Member: [acyl-carrier-protein] S-malonyltransferase (EC 2.3.1.39). Genes: VY86_17140 (A0A0F7LSB7)
  holo-[ACP] + malonyl-CoA = malonyl-[ACP] + CoA [RHEA:41792]
Other members. Genes: VY86_06670 (A0A0F7LMH4), acpP (VY86_20180, A0A0F7LQ12), VY86_13790 (A0A0F7LQC9), VY86_13150 (A0A0F7LQM2), VY86_14235 (A0A0F7LQQ3), VY86_21725 (A0A0F7LQR1), VY86_13785 (A0A0F7LQW2), acpP (VY86_17150, A0A0F7LS90), VY86_21760 (A0A0F7LVL7)
